Organism: Parasutterella muris. Proteins placed by automatic annotation (unreviewed entries).

Sub-pathway: protein N(6)-(lipoyl)lysine from octanoyl-[acyl-carrier-protein]
Step 1 of 2: lipoyl(octanoyl) transferase (EC 2.3.1.181). Genes: lipB (E5987_10830, A0A6L6YL48)
  octanoyl-[ACP] + L-lysyl-[protein] = N(6)-octanoyl-L-lysyl-[protein] + holo-[ACP] + H(+) [RHEA:17665]
Step 2 of 2: lipoyl synthase (EC 2.8.1.8). Genes: lipA (E5987_10840, A0A6L6YJW5)
  [[Fe-S] cluster scaffold protein carrying a second [4Fe-4S](2+) cluster] + N(6)-octanoyl-L-lysyl-[protein] + 2 oxidized [2Fe-2S]-[ferredoxin] + 2 S-adenosyl-L-methionine + 4 H(+) = [[Fe-S] cluster scaffold protein] + N(6)-[(R)-dihydrolipoyl]-L-lysyl-[protein] + 4 Fe(3+) + 2 hydrogen sulfide + 2 5'-deoxyadenosine + 2 L-methionine + 2 reduced [2Fe-2S]-[ferredoxin] [RHEA:16585]

Pathway: protein lipoylation via endogenous pathway (protein modification) in Parasutterella muris.
